MapMan bin: Multi-process regulation > Programmed Cell Death (PCD) system > PCD suppressor protein kinase (ADI3)
Species: Trifolium pratense
Database: MapMan bin assignment (PLAZA 5.0)
Identifier: 27.2.7
Parent bin: Multi-process regulation > Programmed Cell Death (PCD) system

Genes assigned to this bin (2):
- TPR.G33143
- TPR.G14095
